# Protein translocation > nucleus > nucleocytoplasmic transport > nuclear pore complex (NPC)

Organism: Cardamine hirsuta
Source: MapMan bin assignment (PLAZA 5.0)

Protein translocation > nucleus > nucleocytoplasmic transport > nuclear pore complex (NPC) > outer ring (10):
CARHR073840 CARHR240910 CARHR238700 CARHR046620 CARHR032850 CARHR073850 CARHR103010 CARHR134700 CARHR167050 CARHR088980

Protein translocation > nucleus > nucleocytoplasmic transport > nuclear pore complex (NPC) > inner ring (4):
CARHR015390, CARHR118630, CARHR293840, CARHR294450

Protein translocation > nucleus > nucleocytoplasmic transport > nuclear pore complex (NPC) > linker subcomplex (5):
- CARHR136710
- CARHR167540
- CARHR167550
- CARHR207600
- CARHR254100

Protein translocation > nucleus > nucleocytoplasmic transport > nuclear pore complex (NPC) > transmembrane ring (3):
CARHR066250 CARHR149540 CARHR261510

Protein translocation > nucleus > nucleocytoplasmic transport > nuclear pore complex (NPC) > nuclear basket (4):
CARHR042530 CARHR072950 CARHR085230 CARHR091100

Protein translocation > nucleus > nucleocytoplasmic transport > nuclear pore complex (NPC) > central subcomplex (6):
- CARHR053550
- CARHR140260
- CARHR010530
- CARHR091520
- CARHR026780
- CARHR245380

Protein translocation > nucleus > nucleocytoplasmic transport > nuclear pore complex (NPC) > cytoplasmic filaments (2):
CARHR045230, CARHR068690

Identifier: 23.5.1.1
Parent bin: Protein translocation > nucleus > nucleocytoplasmic transport
Child terms with annotated genes: Protein translocation > nucleus > nucleocytoplasmic transport > nuclear pore complex (NPC) > outer ring (10); Protein translocation > nucleus > nucleocytoplasmic transport > nuclear pore complex (NPC) > inner ring (4); Protein translocation > nucleus > nucleocytoplasmic transport > nuclear pore complex (NPC) > linker subcomplex (5); Protein translocation > nucleus > nucleocytoplasmic transport > nuclear pore complex (NPC) > transmembrane ring (3); Protein translocation > nucleus > nucleocytoplasmic transport > nuclear pore complex (NPC) > nuclear basket (4); Protein translocation > nucleus > nucleocytoplasmic transport > nuclear pore complex (NPC) > central subcomplex (6); Protein translocation > nucleus > nucleocytoplasmic transport > nuclear pore complex (NPC) > cytoplasmic filaments (2)
